A KEGG organism pathway
Organism: Trachymyrmex septentrionalis (Eukaryotes > Animals > Insects > Hymenoptera)
The steps and any description are KEGG's general ones. This genome's genes are matched to them by orthology.
Only part of this genome's gene assignments is listed here.

Reaction sequence 1:
(1) Acetyl-[acyl-carrier protein] + Malonyl-[acyl-carrier protein] => Acetoacetyl-[acp]. Acetyl-[acyl-carrier protein] + Malonyl-[acyl-carrier protein] <=> Acetoacetyl-[acp] + CO2 + Acyl-carrier protein (R04355, EC 2.3.1.179, 2.3.1.85). Catalysed by fatty acid synthase, animal type: FASN1 (108754740); 3-oxoacyl-[acyl-carrier-protein] synthase II: 108752945.
(2) Acetoacetyl-[acp] <=> (3R)-3-Hydroxybutanoyl-[acyl-carrier protein]. (3R)-3-Hydroxybutanoyl-[acyl-carrier protein] + NADP+ <=> Acetoacetyl-[acp] + NADPH + H+ (R04533, EC 2.3.1.85). Catalysed by fatty acid synthase, animal type: FASN1.
(3) (3R)-3-Hydroxybutanoyl-[acyl-carrier protein] <=> But-2-enoyl-[acyl-carrier protein]. (3R)-3-Hydroxybutanoyl-[acyl-carrier protein] <=> But-2-enoyl-[acyl-carrier protein] + H2O (R04428, EC 2.3.1.85). Catalysed by fatty acid synthase, animal type: FASN1.
(4) But-2-enoyl-[acyl-carrier protein] <=> Butyryl-[acp]. Butyryl-[acp] + NADP+ <=> But-2-enoyl-[acyl-carrier protein] + NADPH + H+ (R04430, EC 2.3.1.85, 1.3.1.-). Catalysed by fatty acid synthase, animal type: FASN1; mitochondrial enoyl-[acyl-carrier protein] reductase / trans-2-enoyl-CoA reductase: 108754007.
(5) Butyryl-[acp] + Malonyl-[acyl-carrier protein] => 3-Oxohexanoyl-[acp]. Butyryl-[acp] + Malonyl-[acyl-carrier protein] <=> 3-Oxohexanoyl-[acp] + CO2 + Acyl-carrier protein (R04952, EC 2.3.1.179, 2.3.1.85). Catalysed by fatty acid synthase, animal type: FASN1; 3-oxoacyl-[acyl-carrier-protein] synthase II: 108752945.
(6) 3-Oxohexanoyl-[acp] <=> (3R)-3-Hydroxyhexanoyl-[acyl-carrier protein]. (3R)-3-Hydroxyhexanoyl-[acyl-carrier protein] + NADP+ <=> 3-Oxohexanoyl-[acp] + NADPH + H+ (R04953, EC 2.3.1.85). Catalysed by fatty acid synthase, animal type: FASN1.
(7) (3R)-3-Hydroxyhexanoyl-[acyl-carrier protein] <=> trans-Hex-2-enoyl-[acp]. (3R)-3-Hydroxyhexanoyl-[acyl-carrier protein] <=> trans-Hex-2-enoyl-[acp] + H2O (R04954, EC 2.3.1.85). Catalysed by fatty acid synthase, animal type: FASN1.
(8) trans-Hex-2-enoyl-[acp] <=> Hexanoyl-[acp]. Hexanoyl-[acp] + NADP+ <=> trans-Hex-2-enoyl-[acp] + NADPH + H+ (R04956, EC 2.3.1.85, 1.3.1.-). Catalysed by fatty acid synthase, animal type: FASN1; mitochondrial enoyl-[acyl-carrier protein] reductase / trans-2-enoyl-CoA reductase: 108754007.
(9) Hexanoyl-[acp] + Malonyl-[acyl-carrier protein] => 3-Oxooctanoyl-[acp]. Hexanoyl-[acp] + Malonyl-[acyl-carrier protein] <=> 3-Oxooctanoyl-[acp] + CO2 + Acyl-carrier protein (R04957, EC 2.3.1.179, 2.3.1.85). Catalysed by fatty acid synthase, animal type: FASN1; 3-oxoacyl-[acyl-carrier-protein] synthase II: 108752945.
(10) 3-Oxooctanoyl-[acp] <=> (3R)-3-Hydroxyoctanoyl-[acyl-carrier protein]. (3R)-3-Hydroxyoctanoyl-[acyl-carrier protein] + NADP+ <=> 3-Oxooctanoyl-[acp] + NADPH + H+ (R04536, EC 2.3.1.85). Catalysed by fatty acid synthase, animal type: FASN1.
(11) (3R)-3-Hydroxyoctanoyl-[acyl-carrier protein] <=> trans-Oct-2-enoyl-[acp]. (3R)-3-Hydroxyoctanoyl-[acyl-carrier protein] <=> trans-Oct-2-enoyl-[acp] + H2O (R04537, EC 2.3.1.85). Catalysed by fatty acid synthase, animal type: FASN1.
(12) trans-Oct-2-enoyl-[acp] <=> Octanoyl-[acp]. Octanoyl-[acp] + NADP+ <=> trans-Oct-2-enoyl-[acp] + NADPH + H+ (R04959, EC 2.3.1.85, 1.3.1.-). Catalysed by fatty acid synthase, animal type: FASN1; mitochondrial enoyl-[acyl-carrier protein] reductase / trans-2-enoyl-CoA reductase: 108754007.
(13) Octanoyl-[acp] + Malonyl-[acyl-carrier protein] => 3-Oxodecanoyl-[acp]. Octanoyl-[acp] + Malonyl-[acyl-carrier protein] <=> 3-Oxodecanoyl-[acp] + CO2 + Acyl-carrier protein (R04960, EC 2.3.1.179, 2.3.1.85). Catalysed by fatty acid synthase, animal type: FASN1; 3-oxoacyl-[acyl-carrier-protein] synthase II: 108752945.
(14) 3-Oxodecanoyl-[acp] <=> (3R)-3-Hydroxydecanoyl-[acyl-carrier protein]. (3R)-3-Hydroxydecanoyl-[acyl-carrier protein] + NADP+ <=> 3-Oxodecanoyl-[acp] + NADPH (R04534, EC 2.3.1.85). Catalysed by fatty acid synthase, animal type: FASN1.
(15) (3R)-3-Hydroxydecanoyl-[acyl-carrier protein] <=> trans-Dec-2-enoyl-[acp]. (3R)-3-Hydroxydecanoyl-[acyl-carrier protein] <=> trans-Dec-2-enoyl-[acp] + H2O (R04535, EC 2.3.1.85). Catalysed by fatty acid synthase, animal type: FASN1.
(16) trans-Dec-2-enoyl-[acp] <=> Decanoyl-[acp]. Decanoyl-[acp] + NADP+ <=> trans-Dec-2-enoyl-[acp] + NADPH + H+ (R04962, EC 2.3.1.85, 1.3.1.-). Catalysed by fatty acid synthase, animal type: FASN1; mitochondrial enoyl-[acyl-carrier protein] reductase / trans-2-enoyl-CoA reductase: 108754007.
(17) Decanoyl-[acp] + Malonyl-[acyl-carrier protein] => 3-Oxododecanoyl-[acp]. Decanoyl-[acp] + Malonyl-[acyl-carrier protein] <=> 3-Oxododecanoyl-[acp] + CO2 + Acyl-carrier protein (R04963, EC 2.3.1.179, 2.3.1.85). Catalysed by fatty acid synthase, animal type: FASN1; 3-oxoacyl-[acyl-carrier-protein] synthase II: 108752945.
(18) 3-Oxododecanoyl-[acp] <=> (3R)-3-Hydroxydodecanoyl-[acyl-carrier protein]. (3R)-3-Hydroxydodecanoyl-[acyl-carrier protein] + NADP+ <=> 3-Oxododecanoyl-[acp] + NADPH + H+ (R04964, EC 2.3.1.85). Catalysed by fatty acid synthase, animal type: FASN1.
(19) (3R)-3-Hydroxydodecanoyl-[acyl-carrier protein] <=> trans-Dodec-2-enoyl-[acp]. (3R)-3-Hydroxydodecanoyl-[acyl-carrier protein] <=> trans-Dodec-2-enoyl-[acp] + H2O (R04965, EC 2.3.1.85). Catalysed by fatty acid synthase, animal type: FASN1.
(20) trans-Dodec-2-enoyl-[acp] <=> Dodecanoyl-[acyl-carrier protein]. Dodecanoyl-[acyl-carrier protein] + NADP+ <=> trans-Dodec-2-enoyl-[acp] + NADPH + H+ (R04725, EC 2.3.1.85, 1.3.1.-). Catalysed by fatty acid synthase, animal type: FASN1; mitochondrial enoyl-[acyl-carrier protein] reductase / trans-2-enoyl-CoA reductase: 108754007.
(21) Dodecanoyl-[acyl-carrier protein] + Malonyl-[acyl-carrier protein] => 3-Oxotetradecanoyl-[acp]. Dodecanoyl-[acyl-carrier protein] + Malonyl-[acyl-carrier protein] <=> 3-Oxotetradecanoyl-[acp] + CO2 + Acyl-carrier protein (R04726, EC 2.3.1.179, 2.3.1.85). Catalysed by fatty acid synthase, animal type: FASN1; 3-oxoacyl-[acyl-carrier-protein] synthase II: 108752945.
(22) 3-Oxotetradecanoyl-[acp] <=> (3R)-3-Hydroxytetradecanoyl-[acyl-carrier protein]. (3R)-3-Hydroxytetradecanoyl-[acyl-carrier protein] + NADP+ <=> 3-Oxotetradecanoyl-[acp] + NADPH + H+ (R04566, EC 2.3.1.85). Catalysed by fatty acid synthase, animal type: FASN1.
(23) (3R)-3-Hydroxytetradecanoyl-[acyl-carrier protein] <=> trans-Tetradec-2-enoyl-[acp]. (3R)-3-Hydroxytetradecanoyl-[acyl-carrier protein] <=> trans-Tetradec-2-enoyl-[acp] + H2O (R04568, EC 2.3.1.85). Catalysed by fatty acid synthase, animal type: FASN1.
(24) trans-Tetradec-2-enoyl-[acp] <=> Tetradecanoyl-[acp]. Tetradecanoyl-[acp] + NADP+ <=> trans-Tetradec-2-enoyl-[acp] + NADPH + H+ (R04967, EC 2.3.1.85, 1.3.1.-). Catalysed by fatty acid synthase, animal type: FASN1; mitochondrial enoyl-[acyl-carrier protein] reductase / trans-2-enoyl-CoA reductase: 108754007.
(25) Tetradecanoyl-[acp] + Malonyl-[acyl-carrier protein] => 3-Oxohexadecanoyl-[acp]. Tetradecanoyl-[acp] + Malonyl-[acyl-carrier protein] <=> 3-Oxohexadecanoyl-[acp] + CO2 + Acyl-carrier protein (R04968, EC 2.3.1.179, 2.3.1.85). Catalysed by fatty acid synthase, animal type: FASN1; 3-oxoacyl-[acyl-carrier-protein] synthase II: 108752945.
(26) 3-Oxohexadecanoyl-[acp] <=> (3R)-3-Hydroxypalmitoyl-[acyl-carrier protein]. (3R)-3-Hydroxypalmitoyl-[acyl-carrier protein] + NADP+ <=> 3-Oxohexadecanoyl-[acp] + NADPH + H+ (R04543, EC 2.3.1.85). Catalysed by fatty acid synthase, animal type: FASN1.
(27) (3R)-3-Hydroxypalmitoyl-[acyl-carrier protein] <=> trans-Hexadec-2-enoyl-[acp]. (3R)-3-Hydroxypalmitoyl-[acyl-carrier protein] <=> trans-Hexadec-2-enoyl-[acp] + H2O (R04544, EC 2.3.1.85). Catalysed by fatty acid synthase, animal type: FASN1.
(28) trans-Hexadec-2-enoyl-[acp] <=> Hexadecanoyl-[acp]. Hexadecanoyl-[acp] + NADP+ <=> trans-Hexadec-2-enoyl-[acp] + NADPH + H+ (R04970, EC 2.3.1.85, 1.3.1.-). Catalysed by fatty acid synthase, animal type: FASN1; mitochondrial enoyl-[acyl-carrier protein] reductase / trans-2-enoyl-CoA reductase: 108754007.

Reaction sequence 2:
(1) Acetyl-CoA <=> Malonyl-CoA. ATP + Acetyl-CoA + HCO3- <=> ADP + Orthophosphate + Malonyl-CoA (R00742, EC 6.4.1.2). Catalysed by acetyl-CoA carboxylase / biotin carboxylase 1: ACC (108749593).
(2) Malonyl-CoA => Malonyl-[acyl-carrier protein]. Malonyl-CoA + Acyl-carrier protein <=> CoA + Malonyl-[acyl-carrier protein] (R01626, EC 2.3.1.85). Catalysed by fatty acid synthase, animal type: FASN1.
(3) From the substrate of step 1: Acetyl-CoA => Acetyl-[acyl-carrier protein]. Acetyl-CoA + Acyl-carrier protein <=> CoA + Acetyl-[acyl-carrier protein] (R01624, EC 2.3.1.85). Catalysed by fatty acid synthase, animal type: FASN1.
(4) Acetyl-[acyl-carrier protein] + Malonyl-[acyl-carrier protein] => Acetoacetyl-[acp]. Reaction R04355 (FASN1, 108752945), as in step 1 of reaction sequence 1.

Further reactions:
Acyl-[acyl-carrier protein] + Malonyl-[acyl-carrier protein] => 3-Oxoacyl-[acyl-carrier protein]. Acyl-[acyl-carrier protein] + Malonyl-[acyl-carrier protein] <=> 3-Oxoacyl-[acyl-carrier protein] + CO2 + Acyl-carrier protein (R02768, EC 2.3.1.179). Catalysed by 3-oxoacyl-[acyl-carrier-protein] synthase II: 108752945.
trans-2,3-Dehydroacyl-[acyl-carrier protein] <=> Acyl-[acyl-carrier protein]. Acyl-[acyl-carrier protein] + NADP+ <=> trans-2,3-Dehydroacyl-[acyl-carrier protein] + NADPH + H+ (R01404, EC 1.3.1.-). Catalysed by fatty acid synthase, animal type: FASN1; mitochondrial enoyl-[acyl-carrier protein] reductase / trans-2-enoyl-CoA reductase: 108754007.
Hexadecanoyl-[acp] + Malonyl-[acyl-carrier protein] => 3-Oxostearoyl-[acp]. Hexadecanoyl-[acp] + Malonyl-[acyl-carrier protein] <=> 3-Oxostearoyl-[acp] + Acyl-carrier protein + CO2 (R07762, EC 2.3.1.179). Catalysed by 3-oxoacyl-[acyl-carrier-protein] synthase II: 108752945.
Tetradecanoyl-[acp] => Tetradecanoic acid. Tetradecanoyl-[acp] + H2O <=> Acyl-carrier protein + Tetradecanoic acid (R08159, EC 3.1.2.14). Catalysed by fatty acid synthase, animal type: FASN1.
Hexadecanoyl-[acp] => Hexadecanoic acid. Hexadecanoyl-[acp] + H2O <=> Acyl-carrier protein + Hexadecanoic acid (R01706, EC 2.3.1.85). Catalysed by fatty acid synthase, animal type: FASN1.
Malonyl-CoA + Acetyl-CoA => Long-chain fatty acid. Acetyl-CoA + n Malonyl-CoA + 2n NADPH + 2n H+ <=> Long-chain fatty acid + n CO2 + 2n NADP+ + (n+1) CoA + n H2O (R05188, EC 2.3.1.85). Catalysed by fatty acid synthase, animal type: FASN1.

Other genes on the map:
108756237: 17beta-estradiol 17-dehydrogenase / 3alpha(17beta)-hydroxysteroid dehydrogenase (NAD+) / 3-oxoacyl-[acyl-carrier protein] reductase alpha subunit [K13370; EC 1.1.1.62, 1.1.1.239]

Name of this pathway: Fatty acid biosynthesis - Trachymyrmex septentrionalis
KEGG pathway tsep00061
Class: Metabolism > Lipid metabolism

Modules complete in this genome:
Fatty acid biosynthesis, initiation (M00082)
Fatty acid biosynthesis, elongation (M00083)
